# beta-Alanine metabolism - Pseudomonas fakonensis
KEGG pathway pfak00410
Organism: Pseudomonas fakonensis (Prokaryotes > Bacteria > other Gammaproteobacteria > Pseudomonas)
Derived from the reference map by orthology, which does not show that the pathway is active here.
Class: Metabolism > Metabolism of other amino acids

Reactions
  Propanoyl-CoA <=> Propenoyl-CoA. Electron-transferring flavoprotein + Propanoyl-CoA <=> Reduced electron-transferring flavoprotein + Propenoyl-CoA (R04432, EC 1.3.8.1). Catalysed by butyryl-CoA dehydrogenase: KSS94_17840.
  Propenoyl-CoA <=> 3-Hydroxypropionyl-CoA. 3-Hydroxypropionyl-CoA <=> Propenoyl-CoA + H2O (R03045, EC 4.2.1.17). Catalysed by enoyl-CoA hydratase: KSS94_17835; 3-hydroxyacyl-CoA dehydrogenase / enoyl-CoA hydratase / 3-hydroxybutyryl-CoA epimerase / enoyl-CoA isomerase: fadB (KSS94_08520).
  3-Oxopropanoate => Acetyl-CoA. 3-Oxopropanoate + CoA + NAD+ <=> Acetyl-CoA + CO2 + NADH + H+ (R00705, EC 1.2.1.18, 1.2.1.27). Catalysed by malonate-semialdehyde dehydrogenase (acetylating) / methylmalonate-semialdehyde dehydrogenase: KSS94_23570, KSS94_23635, KSS94_10200, KSS94_12175.
  3-Oxopropanoate => Acetyl-CoA. 3-Oxopropanoate + CoA + NADP+ <=> Acetyl-CoA + CO2 + NADPH + H+ (R00706, EC 1.2.1.18). Catalysed by malonate-semialdehyde dehydrogenase (acetylating) / methylmalonate-semialdehyde dehydrogenase: KSS94_23570, KSS94_23635, KSS94_10200, KSS94_12175.
  3-Oxopropanoate <=> beta-Alanine. L-Alanine + 3-Oxopropanoate <=> Pyruvate + beta-Alanine (R00907, EC 2.6.1.18). Catalysed by beta-alanine--pyruvate transaminase: KSS94_23640, KSS94_12170.
  beta-Alanine <=> 3-Oxopropanoate. beta-Alanine + 2-Oxoglutarate <=> 3-Oxopropanoate + L-Glutamate (R00908, EC 2.6.1.55). Catalysed by taurine---2-oxoglutarate transaminase: KSS94_12180.
  beta-Alanine => Pantothenate. ATP + (R)-Pantoate + beta-Alanine <=> AMP + Diphosphate + Pantothenate (R02473, EC 6.3.2.1). Catalysed by pantoate--beta-alanine ligase: panC (KSS94_03840).
  3-Ureidopropionate <=> beta-Alanine. 3-Ureidopropionate + H2O <=> beta-Alanine + CO2 + Ammonia (R00905, EC 3.5.1.6). Catalysed by beta-ureidopropionase / N-carbamoyl-L-amino-acid hydrolase: KSS94_12030, KSS94_16975.
  4-Aminobutyraldehyde => 4-Aminobutanoate. 4-Aminobutyraldehyde + NAD+ + H2O <=> 4-Aminobutanoate + NADH + H+ (R02549, EC 1.2.1.19). Catalysed by aminobutyraldehyde dehydrogenase: KSS94_21230, KSS94_21255.

Compounds on the reference map, across all species
Acetyl-CoA; L-Aspartate; Malonyl-CoA; beta-Alanine; Propanoyl-CoA; Uracil; L-Histidine; 3-Oxopropanoate; Spermidine; 4-Aminobutanoate; Malonate; Carnosine; 5,6-Dihydrouracil; 4-Aminobutyraldehyde; Spermine; Propynoate; Pantothenate; Propenoyl-CoA; 1,3-Diaminopropane; 3-Hydroxypropanoate; N-Acetyl-beta-alanine; beta-Alanyl-N(pi)-methyl-L-histidine; beta-Alanyl-CoA; 3-Ureidopropionate; D-4'-Phosphopantothenate; Quinolinate; beta-Alanyl-L-arginine; beta-Alanyl-L-lysine; 3-Aminopropanal; 3-Hydroxypropionyl-CoA; beta-Nitropropanoate; 3-Aminopropiononitrile

Related pathways
  Fatty acid biosynthesis; Pyrimidine metabolism; Alanine, aspartate and glutamate metabolism; Arginine and proline metabolism; Cyanoamino acid metabolism; Propanoate metabolism; Pantothenate and CoA biosynthesis
